GDP-L-galactose biosynthesis

Organism: Trifolium pratense
Source: RedcloverCyc enzyme list, placed on PMN pathways by enzyme name (computationally predicted pathway/genome database)
The source copy stores no step order; order and directions below are inferred from shared metabolites.

Identifier: PWY-5115
Pathway class: GDP-sugar Biosynthesis
Linked pathways: GDP-α-D-mannose -> GDP-mannose biosynthesis; GDP-β-L-galactose -> L-ascorbate biosynthesis I (L-galactose pathway)
Evidence in the reference record: computational

Summary (from the reference record of this pathway):
General Information: GDP-L-galactose is a nucleotide-sugar that is used as biosynthetic precursor of L-galactosyl residues in polysaccharides and oligosaccharides in plants [PMID 15134748, 14991405]. The L-galactosyl residues of cell wall polysaccharides, as well as those of glycoproteins only represent relatively minor components of those compounds, which helps explain the relative scarcity of information available concerning their biosynthesis. Importantly, GDP-L-galactose is also used in L-ascorbate biosynthesis I (L-galactose pathway) in plants. Enzymatic steps: The key enzyme for the conversion of GDP-D-mannose to GDP-L-galactose is the bifunctional GDP-D-mannose 3",5"-epimerase (GME) which catalyzes the reversible, dual epimerization of GDP-D-mannose into both GDP-L-galactose and GDP-L-gulose [PMID 12954627, 16413588].

Reaction steps:
1. GDP-β-L-gulose <=> GDP-α-D-mannose (EC 5.1.3; RXN-7771)
   no enzyme is linked to this step in the database
2. GDP-α-D-mannose <=> GDP-β-L-galactose (EC 5.1.3.18; RXN-1882)
   enzyme: GDP-D-mannose:GDP-L-gulose epimerase, encoded by TP57577_TGAC_V2_GENE12863, TP57577_TGAC_V2_GENE493, TP57577_TGAC_V2_GENE6930

Genes (3): TP57577_TGAC_V2_GENE12863, TP57577_TGAC_V2_GENE493, TP57577_TGAC_V2_GENE6930
